Phenylacetate degradation in Streptomyces aurantiacus

Class: Aromatic compound metabolism. Proteins placed by automatic annotation (unreviewed entries).

Member: phenylacetate--CoA ligase (EC 6.2.1.30). Genes: GCM10017557_76090 (A0A7G1PG51)
  2-phenylacetate + ATP + CoA = phenylacetyl-CoA + AMP + diphosphate [RHEA:20956]
